Glycolysis in Sphingorhabdus pulchriflava

Class: Carbohydrate degradation. Proteins placed by automatic annotation (unreviewed entries).

Sub-pathway: D-glyceraldehyde 3-phosphate and glycerone phosphate from D-glucose
Step 2 of 4: glucose-6-phosphate isomerase (EC 5.3.1.9). Genes: pgi (DXH95_05670, A0A371BHJ3)
  alpha-D-glucose 6-phosphate = beta-D-fructose 6-phosphate [RHEA:11816]

Sub-pathway: D-glyceraldehyde 3-phosphate from glycerone phosphate
Step 1 of 1: triose-phosphate isomerase (EC 5.3.1.1). Genes: tpiA (DXH95_05875, A0A371BHR2)
  D-glyceraldehyde 3-phosphate = dihydroxyacetone phosphate [RHEA:18585]

Sub-pathway: pyruvate from D-glyceraldehyde 3-phosphate
Step 2 of 5: phosphoglycerate kinase (EC 2.7.2.3). Genes: pgk (DXH95_06145, A0A371BHT5)
  (2R)-3-phosphoglycerate + ATP = (2R)-3-phospho-glyceroyl phosphate + ADP [RHEA:14801]
Step 3 of 5: phosphoglycerate mutase (2,3-diphosphoglycerate-dependent) (EC 5.4.2.11); phosphoglycerate mutase (2,3-diphosphoglycerate-independent) (EC 5.4.2.12). Genes: gpmA (DXH95_12440, A0A371B5G7)
  (2R)-2-phosphoglycerate = (2R)-3-phosphoglycerate [RHEA:15901]
Step 4 of 5: phosphopyruvate hydratase (EC 4.2.1.11). Genes: eno (DXH95_05250, A0A371BGT7)
  (2R)-2-phosphoglycerate = phosphoenolpyruvate + H2O [RHEA:10164]
Step 5 of 5: pyruvate kinase (EC 2.7.1.40). Genes: pyk (DXH95_13080, A0A371B5S4)
  pyruvate + ATP = phosphoenolpyruvate + ADP + H(+) [RHEA:18157]

Not placed at a step:
Other members. Genes: DXH95_06140 (A0A371BH93)
